Plant polysaccharide degradation in Vibrio rotiferianus DAT722
Subsystem of AGORA2 Vibrio rotiferianus DAT722, a genome-scale metabolic model of Vibrio rotiferianus DAT722, version 2.01. It holds 4 reactions and 1 gene.

reaction | equation | compartment | EC | gene rule | PMID
GALS3: a-galactosidase (melibiose) | H2O + Melibiose -> D-Galactose + D-glucose | cytosol | 3.2.1.22 | Vibrio_rotiferianus_DAT722__.RAST.CDS.2540 | -
STYSGH: a-galactosidase (stachyose) | H2O + Stachyose <-> D-Galactose + Raffinose | cytosol | 3.2.1.22 | Vibrio_rotiferianus_DAT722__.RAST.CDS.2540 | -
RAFGH: Raffinose galactohydrolase | H2O + Raffinose -> D-Galactose + Sucrose | cytosol | 3.2.1.22 | Vibrio_rotiferianus_DAT722__.RAST.CDS.2540 | -
SUCR: sucrose hydrolyzing enzyme | H2O + Sucrose -> D-Fructose + D-glucose | cytosol | 3.2.1.26 | - | -